NADH dehydrogenase in Halotia branconii CENA392

Genome GCF_029953635.1 (Cyanobacteriota); 13 of 15 orthologous groups present.

- NuoB, NADH:ubiquinone oxidoreductase 20 kD subunit (chain B) or related Fe-S oxidoreductase (COG0377; EC 7.1.1.2): QI031_RS15280 (WP_281480533.1, 245 aa)
  a ubiquinone + NADH + 5 H(+)(in) = a ubiquinol + NAD(+) + 4 H(+)(out)
- NuoD, NADH:ubiquinone oxidoreductase 49 kD subunit (chain D) (COG0649; EC 7.1.1.2): QI031_RS27655 (WP_281482766.1, 394 aa)
  a ubiquinone + NADH + 5 H(+)(in) = a ubiquinol + NAD(+) + 4 H(+)(out)
- NuoA, NADH:ubiquinone oxidoreductase subunit 3 (chain A) (COG0838; EC 7.1.1.2): QI031_RS15285 (WP_214434860.1, 120 aa)
  a ubiquinone + NADH + 5 H(+)(in) = a ubiquinol + NAD(+) + 4 H(+)(out)
- NuoJ, NADH:ubiquinone oxidoreductase subunit 6 (chain J) (COG0839; EC 7.1.1.2): QI031_RS12240 (WP_281485411.1, 216 aa)
  a ubiquinone + NADH + 5 H(+)(in) = a ubiquinol + NAD(+) + 4 H(+)(out)
- NuoC, NADH:ubiquinone oxidoreductase 27 kD subunit (chain C) (COG0852; EC 7.1.1.2): QI031_RS15275 (WP_281480532.1, 175 aa)
  a ubiquinone + NADH + 5 H(+)(in) = a ubiquinol + NAD(+) + 4 H(+)(out)
- NuoH, NADH:ubiquinone oxidoreductase subunit 1 (chain H) (COG1005; EC 7.1.1.2): QI031_RS12250 (WP_281485413.1, 372 aa)
  a ubiquinone + NADH + 5 H(+)(in) = a ubiquinol + NAD(+) + 4 H(+)(out)
- NuoN, NADH:ubiquinone oxidoreductase subunit 2 (chain N) (COG1007; EC 7.1.1.2): QI031_RS27900 (WP_281482809.1, 520 aa)
  a ubiquinone + NADH + 5 H(+)(in) = a ubiquinol + NAD(+) + 4 H(+)(out)
- NuoM, NADH:ubiquinone oxidoreductase subunit 4 (chain M) (COG1008; EC 7.1.1.2): QI031_RS03165 (WP_281483773.1, 500 aa), QI031_RS12640 (WP_281485489.1, 499 aa), QI031_RS16360 (WP_281480724.1, 525 aa), QI031_RS21685 (WP_281481701.1, 562 aa), QI031_RS21725 (WP_281481708.1, 537 aa)
  a ubiquinone + NADH + 5 H(+)(in) = a ubiquinol + NAD(+) + 4 H(+)(out)
- NuoL, Membrane H+-translocase/NADH:ubiquinone oxidoreductase subunit 5 (chain L)/Multisubunit Na+/H+ antiporter, MnhA subunit (COG1009; EC 7.1.1.2): QI031_RS03160 (WP_281483772.1, 618 aa), QI031_RS12645 (WP_281485490.1, 619 aa), QI031_RS12785 (WP_281485514.1, 700 aa)
  a ubiquinone + NADH + 5 H(+)(in) = a ubiquinol + NAD(+) + 4 H(+)(out)
- NuoG, NADH dehydrogenase/NADH:ubiquinone oxidoreductase 75 kD subunit (chain G) (COG1034; EC 7.1.1.2): QI031_RS28695 (WP_281482951.1, 252 aa)
  a ubiquinone + NADH + 5 H(+)(in) = a ubiquinol + NAD(+) + 4 H(+)(out)
- NuoI, Formate hydrogenlyase subunit 6/NADH:ubiquinone oxidoreductase 23 kD subunit (chain I) (COG1143; EC 7.1.1.2): QI031_RS12245 (WP_281485412.1, 194 aa), QI031_RS15810 (WP_281480616.1, 134 aa), QI031_RS20520 (WP_281481503.1, 74 aa)
  a ubiquinone + NADH + 5 H(+)(in) = a ubiquinol + NAD(+) + 4 H(+)(out)
- NuoF, NADH:ubiquinone oxidoreductase, NADH-binding 51 kD subunit (chain F) (COG1894; EC 7.1.1.2): QI031_RS28710 (WP_281482954.1, 544 aa)
  a ubiquinone + NADH + 5 H(+)(in) = a ubiquinol + NAD(+) + 4 H(+)(out)
- NuoE, NADH:ubiquinone oxidoreductase 24 kD subunit (chain E) (COG1905; EC 7.1.1.2): QI031_RS03265 (WP_281483791.1, 184 aa), QI031_RS25540 (WP_281482385.1, 222 aa), QI031_RS28710 (WP_281482954.1, 544 aa), QI031_RS28715 (WP_281482955.1, 174 aa)
  a ubiquinone + NADH + 5 H(+)(in) = a ubiquinol + NAD(+) + 4 H(+)(out)
Not found in this genome: NuoK (COG0713), NDUFA12 (COG3761)
